Organism: Mus musculus (translated from human by orthology)
Evidence: text mining, prediction, high-throughput screens or automatic expansion of pathway diagrams; not curated as such by hand

Text-mined or predicted regulation:
1. Transcription factors without a cited paper, each regulates transcription of [this gene product]: Ctcf, Egr1, Esr1, Foxa1, Gata3, Stat1 [PAZAR, DoRothEA confidence D]; Terf1 [ReMap, DoRothEA confidence D]

Target: Dzip1l
Identifier: Q499E4
Protein name: Cilium assembly protein DZIP1L